L-valine degradation in Streptomyces antimycoticus

Class: Amino-acid degradation. Proteins placed by automatic annotation (unreviewed entries).

Member: valine dehydrogenase (NAD(+)) (EC 1.4.1.23). Genes: vdh_1 (SANT12839_051920, A0A4D4KBQ5), ldh (SANT12839_081680, A0A4D4KKD7)
  L-valine + NAD(+) + H2O = 3-methyl-2-oxobutanoate + NH4(+) + NADH + H(+) [RHEA:30763]
